Cellulose degradation in Trichophyton rubrum CBS 118892

Class: Glycan metabolism. Proteins placed by automatic annotation (unreviewed entries).

Other members. Genes: TERG_00481 (F2SBM1)
